Pathway: Glycosphingolipid biosynthesis - ganglio series - Solea solea (common sole)
KEGG pathway ssoe00604
Organism: Solea solea (common sole) (Eukaryotes > Animals > Fishes > other Teleostei)
The steps and any description are KEGG's general ones. This genome's genes are matched to them by orthology.
Class: Metabolism > Glycan biosynthesis and metabolism

## Glycosphingolipid biosynthesis, ganglio series, LacCer => GT3 (module M00069, complete in this genome)
Step 1: Lactosylceramide => GM3. CMP-N-acetylneuraminate + Lactosylceramide <=> CMP + GM3 (R05937, EC 2.4.3.9). Catalysed by lactosylceramide alpha-2,3-sialyltransferase (sialyltransferase 9): st3gal5 (131472518).
Step 2: GM3 => GD3. CMP-N-acetylneuraminate + GM3 <=> CMP + GD3 (R05940, EC 2.4.3.8). Catalysed by alpha-N-acetylneuraminate alpha-2,8-sialyltransferase (sialyltransferase 8A): st8sia1 (131457124).
Step 3: GD3 => GT3. CMP-N-acetylneuraminate + GD3 <=> CMP + GT3 (R05947, EC 2.4.3.8). Catalysed by alpha-N-acetyl-neuraminate alpha-2,8-sialyltransferase (sialyltransferase 8E): st8sia5 (131446174); alpha-N-acetylneuraminate alpha-2,8-sialyltransferase (sialyltransferase 8A): st8sia1.

## Further reactions
* Lactosylceramide => GA2. UDP-N-acetyl-D-galactosamine + Lactosylceramide <=> UDP + GA2 (R05938, EC 2.4.1.92). Catalysed by (N-Acetylneuraminyl)-galactosylglucosylceramide N-acetylgalactosaminyltransferase: b4galnt1b (131461273), b4galnt1a (131469189).
* GA2 => Asialo-GM1. UDP-D-galactose + GA2 <=> UDP + Asialo-GM1 (R05956, EC 2.4.1.62). Catalysed by ganglioside galactosyltransferase: b3galt4 (131468700).
* Asialo-GM1 => GM1b. CMP-N-acetylneuraminate + Asialo-GM1 <=> CMP + GM1b (R05957, EC 2.4.3.2). Catalysed by beta-galactoside alpha-2,3-sialyltransferase (sialyltransferase 4A): 131447287, 131447672; beta-galactoside alpha-2,3-sialyltransferase (sialyltransferase 4B): st3gal2 (131470024).
* GM1b => GD1c. CMP-N-acetylneuraminate + GM1b <=> CMP + GD1c (R05958). Catalysed by alpha-N-acetyl-neuraminate alpha-2,8-sialyltransferase (sialyltransferase 8E): st8sia5.
* GM1b => GD1a. CMP-N-acetylneuraminate + GM1b <=> CMP + GD1a (R05959, EC 2.4.3.7). Catalysed by N-acetylgalactosaminide alpha-2,6-sialyltransferase (sialyltransferase 7C): st6galnac3 (131466739); N-acetylgalactosaminide alpha-2,6-sialyltransferase (sialyltransferase 7D): st6galnac4 (131445802); N-acetylgalactosaminide alpha-2,6-sialyltransferase (sialyltransferase 7E): st6galnac5a (131469888); N-acetylgalactosaminide alpha-2,6-sialyltransferase (sialyltransferase 7F): st6galnac6 (131445828).
* GM3 => GM2. UDP-N-acetyl-D-galactosamine + GM3 <=> UDP + GM2 (R05939, EC 2.4.1.92). Catalysed by (N-Acetylneuraminyl)-galactosylglucosylceramide N-acetylgalactosaminyltransferase: b4galnt1b, b4galnt1a.
* GM2 => GM1. UDP-D-galactose + GM2 <=> UDP + GM1 (R05941, EC 2.4.1.62). Catalysed by ganglioside galactosyltransferase: b3galt4.
* GM1 => GD1a. CMP-N-acetylneuraminate + GM1 <=> CMP + GD1a (R05942, EC 2.4.3.2). Catalysed by beta-galactoside alpha-2,3-sialyltransferase (sialyltransferase 4A): 131447287, 131447672; beta-galactoside alpha-2,3-sialyltransferase (sialyltransferase 4B): st3gal2.
* GD1a => GT1a. CMP-N-acetylneuraminate + GD1a <=> CMP + GT1a (R05943, EC 2.4.3.-). Catalysed by alpha-N-acetyl-neuraminate alpha-2,8-sialyltransferase (sialyltransferase 8E): st8sia5.
* GD1a => GT1aalpha. CMP-N-acetylneuraminate + GD1a <=> CMP + GT1aalpha (R05945). Catalysed by N-acetylgalactosaminide alpha-2,6-sialyltransferase (sialyltransferase 7F): st6galnac6.
* GM1 => GM2. GM1 + H2O <=> GM2 + D-Galactose (R06010, EC 3.2.1.23). Catalysed by beta-galactosidase: 131466847, 131466854.
* GM2 => GM3. GM2 + H2O <=> GM3 + N-Acetyl-D-galactosamine (R06004, EC 3.2.1.52). Catalysed by hexosaminidase: hexb (131446078).
* GD3 => GD2. UDP-N-acetyl-D-galactosamine + GD3 <=> UDP + GD2 (R05946, EC 2.4.1.92). Catalysed by (N-Acetylneuraminyl)-galactosylglucosylceramide N-acetylgalactosaminyltransferase: b4galnt1b, b4galnt1a.
* GD2 => GD1b. UDP-D-galactose + GD2 <=> UDP + GD1b (R05948, EC 2.4.1.62). Catalysed by ganglioside galactosyltransferase: b3galt4.
* GD1b => GT1b. CMP-N-acetylneuraminate + GD1b <=> CMP + GT1b (R05949, EC 2.4.3.2). Catalysed by beta-galactoside alpha-2,3-sialyltransferase (sialyltransferase 4A): 131447287, 131447672; beta-galactoside alpha-2,3-sialyltransferase (sialyltransferase 4B): st3gal2.
* GT1b => GQ1b. CMP-N-acetylneuraminate + GT1b <=> CMP + GQ1b (R05950, EC 2.4.99.-). Catalysed by alpha-N-acetyl-neuraminate alpha-2,8-sialyltransferase (sialyltransferase 8E): st8sia5.
* GT1b => GQ1balpha. CMP-N-acetylneuraminate + GT1b <=> CMP + GQ1balpha (R05951). Catalysed by N-acetylgalactosaminide alpha-2,6-sialyltransferase (sialyltransferase 7F): st6galnac6.
* GT3 => GT2. UDP-N-acetyl-D-galactosamine + GT3 <=> UDP + GT2 (R05952, EC 2.4.1.92). Catalysed by (N-Acetylneuraminyl)-galactosylglucosylceramide N-acetylgalactosaminyltransferase: b4galnt1b, b4galnt1a.
* GT2 => GT1c. UDP-D-galactose + GT2 <=> UDP + GT1c (R05953, EC 2.4.1.62). Catalysed by ganglioside galactosyltransferase: b3galt4.

## Other genes on the map
* slc33a1 (131463210): (RefSeq) acetyl-coenzyme A transporter 1 [K03372; EC 2.3.1.-]

## Modules complete in this genome
* Glycosphingolipid biosynthesis, ganglio series, LacCer => GT3 (M00069)
